Insect hormone biosynthesis - Cololabis saira (Pacific saury)
KEGG pathway csai00981
Organism: Cololabis saira (Pacific saury) (Eukaryotes > Animals > Fishes > other Teleostei)
Derived from the reference map by orthology, which does not show that the pathway is active here.
Class: Metabolism > Metabolism of terpenoids and polyketides

Reactions
  2-trans,6-trans-Farnesal => Farnesoic acid. 2-trans,6-trans-Farnesal + NAD+ + H2O <=> Farnesoic acid + NADH + H+ (R08146, EC 1.2.1.3). Catalysed by aldehyde dehydrogenase (NAD+): 133424587, 133424906, 133442209, aldh3a2b (133459594).
  Cholesterol => 7-Dehydrocholesterol. Cholesterol + Oxygen + NADH + H+ <=> 7-Dehydrocholesterol + NAD+ + 2 H2O (R11007, EC 1.14.19.21). Catalysed by cholesterol 7-desaturase: zgc:92275 (133454753).
  Cholesterol => 7-Dehydrocholesterol. Cholesterol + Oxygen + NADPH + H+ <=> 7-Dehydrocholesterol + NADP+ + 2 H2O (R11008, EC 1.14.19.21). Catalysed by cholesterol 7-desaturase: zgc:92275.
